One subsystem of EMBL GEMs Desulfitobacterium metallireducens DSM 15288 853 15A, a genome-scale metabolic model of Desulfitobacterium metallireducens DSM 15288 853 15A: 50 reactions and 21 genes.
The model file names no subsystems; reactions are grouped by the subsystem or pathway that their identifiers have in BiGG, VMH, KEGG or MetaCyc, so a group may be only a fragment of its pathway.

reaction | equation | compartment | EC | gene rule | PMID
Acyl-CoA dehydrogenase (butanoyl-CoA) | Butanoyl-CoA + FAD <=> Crotonoyl-CoA + FADH2 | cytosol | 1.3.99.3 | WP_006715309.1 or WP_006716129.1 | -
3-hydroxyacyl-CoA dehydratase (3-hydroxybutanoyl-CoA) | (S)-3-Hydroxybutanoyl-CoA <=> Crotonoyl-CoA + H2O | cytosol | 4.2.1.55 | WP_006715479.1 or WP_041484000.1 | -
Acyl-CoA dehydrogenase (hexanoyl-CoA) | FAD + Hexanoyl-CoA (n-C6:0CoA) <=> FADH2 + Trans-Hex-2-enoyl-CoA | cytosol | 1.3.99.3 | WP_006715309.1 or WP_006716129.1 | -
3-hydroxyacyl-CoA dehydratase (3-hydroxyhexanoyl-CoA) | (S)-3-Hydroxyhexanoyl-CoA <=> H2O + Trans-Hex-2-enoyl-CoA | cytosol | 4.2.1.74 | WP_006715479.1 or WP_006718787.1 or WP_041484000.1 | -
Acyl-CoA dehydrogenase (octanoyl-CoA) | FAD + Octanoyl-CoA (n-C8:0CoA) <=> FADH2 + Trans-Oct-2-enoyl-CoA | cytosol | 1.3.99.3 | WP_006715309.1 | -
3-hydroxyacyl-CoA dehydratase (3-hydroxyoctanoyl-CoA) | (S)-3-Hydroxyoctanoyl-CoA <=> H2O + Trans-Oct-2-enoyl-CoA | cytosol | 4.2.1.74 | WP_006715479.1 or WP_006718787.1 or WP_041484000.1 | -
Acyl-CoA dehydrogenase (dodecanoyl-CoA) | Dodecanoyl-CoA (n-C12:0CoA) + FAD => Trans-Dodec-2-enoyl-CoA + FADH2 | cytosol | 1.3.99.3 | WP_006715309.1 | -
3-hydroxyacyl-CoA dehydratase (3-hydroxydodecanoyl-CoA) | (S)-3-Hydroxydodecanoyl-CoA <=> Trans-Dodec-2-enoyl-CoA + H2O | cytosol | 4.2.1.74 | WP_006715479.1 or WP_041484000.1 | -
Acyl-CoA dehydrogenase (tetradecanoyl-CoA) | FAD + Tetradecanoyl-CoA (n-C14:0CoA) <=> FADH2 + Trans-Tetradec-2-enoyl-CoA | cytosol | 1.3.99.3 | WP_006715309.1 | -
3-cis-2-trans-enoyl-CoA isomerase | Tetradecenoyl-CoA (n-C14:1CoA) <=> Trans-Tetradec-2-enoyl-CoA | cytosol | 5.3.3.8 | WP_006715093.1 or WP_006715479.1 or WP_041484000.1 | -
3-hydroxyacyl-CoA dehydratase (3-hydroxytetradecanoyl-CoA) | (S)-3-Hydroxytetradecanoyl-CoA <=> H2O + Trans-Tetradec-2-enoyl-CoA | cytosol | 4.2.1.74 | WP_006715479.1 or WP_006718787.1 or WP_041484000.1 | -
Acyl-CoA dehydrogenase (octadecanoyl-CoA) | FAD + Stearoyl-CoA (n-C18:0CoA) <=> FADH2 + Trans-Octadec-2-enoyl-CoA | cytosol | - | WP_006715309.1 | -
3-cis-2-trans-enoyl-CoA isomerase | Octadecenoyl-CoA (n-C18:1CoA) <=> Trans-Octadec-2-enoyl-CoA | cytosol | 5.3.3.8 | WP_006715093.1 or WP_006715479.1 or WP_041484000.1 | -
3-hydroxyacyl-CoA dehydratase (3-hydroxyoctadecanoyl-CoA) | (S)-3-Hydroxyoctadecanoyl-CoA <=> H2O + Trans-Octadec-2-enoyl-CoA | cytosol | 4.2.1.134 | WP_006715479.1 or WP_041484000.1 | -
3-cis-2-trans-enoyl-CoA isomerase | Hexadecenoyl-CoA (n-C16:1CoA) <=> Trans-Hexadec-2-enoyl-CoA | cytosol | 5.3.3.8 | WP_006715093.1 or WP_006715479.1 or WP_041484000.1 | -
Acyl-CoA dehydrogenase (hexadecanoyl-CoA) | FAD + Palmitoyl-CoA (n-C16:0CoA) <=> FADH2 + Trans-Hexadec-2-enoyl-CoA | cytosol | 1.3.99.3 | WP_006715309.1 | -
3-hydroxyacyl-CoA dehydratase (3-hydroxyhexadecanoyl-CoA) | (S)-3-Hydroxyhexadecanoyl-CoA <=> H2O + Trans-Hexadec-2-enoyl-CoA | cytosol | 4.2.1.74 | WP_006715479.1 or WP_006718787.1 or WP_041484000.1 | -
Acetyl-CoA C-acetyltransferase | 2 Acetyl-CoA <=> Acetoacetyl-CoA + CoA | cytosol | 2.3.1.9 | WP_006715480.1 or WP_006718200.1 or WP_006718789.1 | -
3-hydroxyacyl-CoA dehydrogenase (acetoacetyl-CoA) | Acetoacetyl-CoA + H+ + NADH <=> (S)-3-Hydroxybutanoyl-CoA + NAD+ | cytosol | 1.1.1.35 | WP_006715485.1 or WP_006718785.1 or WP_025248776.1 | -
3-hydroxyacyl-CoA dehydrogenase (acetoacetyl-CoA) | (S)-3-Hydroxybutanoyl-CoA + NAD+ => Acetoacetyl-CoA + H+ + NADH | cytosol | 1.1.1.35 | WP_006715093.1 | -
Acetyl-CoA C-acyltransferase (butanoyl-CoA) (r) | Acetyl-CoA + Butanoyl-CoA <=> 3-Oxohexanoyl-CoA + CoA | cytosol | 2.3.1.9 | WP_006715480.1 or WP_006718200.1 or WP_006718478.1 | -
3-hydroxyacyl-CoA dehydrogenase (3-oxohexanoyl-CoA) | 3-Oxohexanoyl-CoA + H+ + NADH <=> (S)-3-Hydroxyhexanoyl-CoA + NAD+ | cytosol | 1.1.1.35 | WP_006715485.1 or WP_006718480.1 or WP_006718785.1 or WP_025248776.1 | -
3-hydroxyacyl-CoA dehydrogenase (3-oxohexanoyl-CoA) | (S)-3-Hydroxyhexanoyl-CoA + NAD+ => 3-Oxohexanoyl-CoA + H+ + NADH | cytosol | 1.1.1.35 | WP_006715093.1 | -
Acetyl-CoA C-acyltransferase (hexanoyl-CoA) (r) | Acetyl-CoA + Hexanoyl-CoA (n-C6:0CoA) <=> 3-Oxooctanoyl-CoA + CoA | cytosol | 2.3.1.9 | WP_006718200.1 or WP_006718478.1 | -
3-hydroxyacyl-CoA dehydrogenase (3-oxooctanoyl-CoA) | 3-Oxooctanoyl-CoA + H+ + NADH <=> (S)-3-Hydroxyoctanoyl-CoA + NAD+ | cytosol | 1.1.1.35 | WP_006715485.1 or WP_006718480.1 or WP_006718785.1 or WP_025248776.1 | -
3-hydroxyacyl-CoA dehydrogenase (3-oxooctanoyl-CoA) | (S)-3-Hydroxyoctanoyl-CoA + NAD+ => 3-Oxooctanoyl-CoA + H+ + NADH | cytosol | 1.1.1.35 | WP_006715093.1 | -
Acetyl-CoA C-acyltransferase (octanoyl-CoA) (r) | Acetyl-CoA + Octanoyl-CoA (n-C8:0CoA) <=> 3-Oxodecanoyl-CoA + CoA | cytosol | 2.3.1.9 | WP_006718200.1 or WP_006718478.1 | -
3-hydroxyacyl-CoA dehydrogenase (3-oxodecanoyl-CoA) | 3-Oxodecanoyl-CoA + H+ + NADH <=> (S)-3-Hydroxydecanoyl-CoA + NAD+ | cytosol | 1.1.1.35 | WP_006715485.1 or WP_006718480.1 or WP_006718785.1 or WP_025248776.1 | -
3-hydroxyacyl-CoA dehydratase (3-hydroxydecanoyl-CoA) | (S)-3-Hydroxydecanoyl-CoA <=> Trans-Dec-2-enoyl-CoA + H2O | cytosol | 4.2.1.74 | WP_006715479.1 or WP_006718787.1 or WP_041484000.1 | -
Acyl-CoA dehydrogenase (decanoyl-CoA) | Decanoyl-CoA (n-C10:0CoA) + FAD <=> Trans-Dec-2-enoyl-CoA + FADH2 | cytosol | 1.3.99.3 | WP_006715309.1 | -
3-hydroxyacyl-CoA dehydrogenase (3-oxodecanoyl-CoA) | (S)-3-Hydroxydecanoyl-CoA + NAD+ => 3-Oxodecanoyl-CoA + H+ + NADH | cytosol | 1.1.1.35 | WP_006715093.1 | -
Acetyl-CoA C-acyltransferase (decanoyl-CoA) (r) | 3-Oxododecanoyl-CoA + CoA => Acetyl-CoA + Decanoyl-CoA (n-C10:0CoA) | cytosol | 2.3.1.9 | WP_006718200.1 | -
Acetyl-CoA C-acyltransferase (dodecanoyl-CoA) (r) | Acetyl-CoA + Dodecanoyl-CoA (n-C12:0CoA) <=> 3-Oxotetradecanoyl-CoA + CoA | cytosol | 2.3.1.9 | WP_006718200.1 | -
3-hydroxyacyl-CoA dehydrogenase (3-oxotetradecanoyl-CoA) | 3-Oxotetradecanoyl-CoA + H+ + NADH <=> (S)-3-Hydroxytetradecanoyl-CoA + NAD+ | cytosol | 1.1.1.35 | WP_006715485.1 or WP_006718480.1 or WP_006718785.1 or WP_025248776.1 | -
3-hydroxyacyl-CoA dehydrogenase (3-oxotetradecanoyl-CoA) | (S)-3-Hydroxytetradecanoyl-CoA + NAD+ => 3-Oxotetradecanoyl-CoA + H+ + NADH | cytosol | 1.1.1.35 | WP_006715093.1 | -
Acetyl-CoA C-acyltransferase (tetradecanoyl-CoA) (r) | Acetyl-CoA + Tetradecanoyl-CoA (n-C14:0CoA) <=> 3-Oxohexadecanoyl-CoA + CoA | cytosol | 2.3.1.9 | WP_006718200.1 or WP_006718478.1 | -
3-hydroxyacyl-CoA dehydrogenase (3-oxohexadecanoyl-CoA) | 3-Oxohexadecanoyl-CoA + H+ + NADH <=> (S)-3-Hydroxyhexadecanoyl-CoA + NAD+ | cytosol | 1.1.1.35 | WP_006715485.1 or WP_006718480.1 or WP_006718785.1 or WP_025248776.1 | -
3-hydroxyacyl-CoA dehydrogenase (3-oxohexadecanoyl-CoA) | (S)-3-Hydroxyhexadecanoyl-CoA + NAD+ => 3-Oxohexadecanoyl-CoA + H+ + NADH | cytosol | 1.1.1.35 | WP_006715093.1 | -
Acetyl-CoA acyltransferase (hexadecanoyl-CoA), (r) | 3-Oxooctadecanoyl-CoA + CoA <=> Acetyl-CoA + Palmitoyl-CoA (n-C16:0CoA) | cytosol | - | WP_006718200.1 | -
Acetyl-CoA carboxylase | Acetyl-CoA + ATP + Bicarbonate => ADP + H+ + Malonyl-CoA + Phosphate | cytosol | 6.4.1.2 | - | -
Malonyl-CoA-ACP transacylase | Acyl carrier protein + Malonyl-CoA <=> CoA + Malonyl-[acyl-carrier protein] | cytosol | 2.3.1.86 | WP_006716534.1 or (WP_006716532.1 and WP_006716534.1) | -
Beta-ketoacyl-ACP synthase | Acetyl-ACP + H+ + Malonyl-[acyl-carrier protein] => Acyl carrier protein + Acetoacetyl-ACP + CO2 | cytosol | 2.3.1.86 | WP_006716530.1 or WP_006716536.1 or (WP_006716530.1 and WP_006716536.1) | -
Acetyl-CoA ACP transacylase | Acyl carrier protein + Acetyl-CoA <=> Acetyl-ACP + CoA | cytosol | 2.3.1.86 | WP_006716530.1 or WP_006716536.1 | -
Beta-ketoacyl-ACP synthase (2) | Acetyl-CoA + H+ + Malonyl-[acyl-carrier protein] => Acetoacetyl-ACP + CO2 + CoA | cytosol | 2.3.1.180 | WP_006716530.1 or WP_006716536.1 or (WP_006716530.1 and WP_006716536.1) | -
3-hydroxy-myristoyl-ACP synthesis | Dodecanoyl-ACP (n-C12:0ACP) + 2 H+ + Malonyl-[acyl-carrier protein] + NADPH => (R)-3-Hydroxytetradecanoyl-[acyl-carrier protein] + Acyl carrier protein + CO2 + NADP+ | cytosol | - | (WP_006715238.1 and WP_006716530.1 and WP_006716536.1) or (WP_006716530.1 and WP_006716533.1 and WP_006716536.1) or (WP_006716530.1 and WP_006716536.1 and WP_006717265.1) | -
Malonyl-ACP decarboxylase | H+ + Malonyl-[acyl-carrier protein] => Acetyl-ACP + CO2 | cytosol | 4.1.1.87 | WP_006716530.1 or WP_006716536.1 | -
3-hydroxyacyl-CoA dehydrogenase (3-oxododecanoyl-CoA) | 3-Oxododecanoyl-CoA + H+ + NADH <=> (S)-3-Hydroxydodecanoyl-CoA + NAD+ | cytosol | 1.1.1.35 | WP_006715485.1 or WP_006718480.1 or WP_006718785.1 or WP_025248776.1 | -
3-hydroxyacyl-CoA dehydrogenase (3-oxododecanoyl-CoA) | (S)-3-Hydroxydodecanoyl-CoA + NAD+ => 3-Oxododecanoyl-CoA + H+ + NADH | cytosol | 1.1.1.35 | WP_006715093.1 | -
3-hydroxyacyl-CoA dehydrogenase (3-oxooctadecanoyl-CoA), peroxisomal | 3-Oxooctadecanoyl-CoA + H+ + NADH <=> (S)-3-Hydroxyoctadecanoyl-CoA + NAD+ | cytosol | 1.1.1.35 | WP_006715485.1 or WP_006718785.1 or WP_025248776.1 | -
3-hydroxyacyl-CoA dehydrogenase (3-oxooctadecanoyl-CoA) | (S)-3-Hydroxyoctadecanoyl-CoA + NAD+ => 3-Oxooctadecanoyl-CoA + H+ + NADH | cytosol | 1.1.1.35 | WP_006715093.1 | -

Genes: WP_006715480.1, WP_006718200.1, WP_006718789.1, WP_006718478.1, WP_006715309.1, WP_006716129.1, WP_006716530.1, WP_006716536.1, WP_006715093.1, WP_006715479.1, WP_041484000.1, WP_006718787.1, WP_006715485.1, WP_006718785.1, WP_025248776.1, WP_006718480.1, WP_006715238.1, WP_006716533.1, WP_006717265.1, WP_006716534.1, WP_006716532.1

Subsystem: Membrane Lipid Metabolism